# Mtx2
Organism: Rattus norvegicus (translated from human by orthology)
Evidence: text mining, prediction, high-throughput screens or automatic expansion of pathway diagrams; not curated as such by hand
Identifier: A0A8I5ZX94

Text-mined or predicted regulation:
E2f4 regulates transcription of Mtx2 [HTRIdb, PAZAR, DoRothEA confidence D; PMID 17531812]
Transcription factors without a cited paper, each regulates transcription of Mtx2: A0A8I5ZMQ8, Egr1, Ets1, Fos, Foxa1, Gata2, Gata3, Hnf4a, Prdm14, Tal1, Tfap2c [PAZAR, DoRothEA confidence D]